Quinolate metabolism in Leptotrombidium deliense

Class: Secondary metabolite metabolism. Proteins placed by automatic annotation (unreviewed entries).

Member: aminocarboxymuconate-semialdehyde decarboxylase (EC 4.1.1.45). Genes: B4U80_09257 (A0A443R5R0), B4U80_06657 (A0A443SCC8)
  (2Z,4Z)-2-amino-3-carboxymuconate 6-semialdehyde + H(+) = 2-aminomuconate 6-semialdehyde + CO2 [RHEA:16557]
